5-phospho-alpha-D-ribose 1-diphosphate biosynthesis in Yoonia rosea

Class: Metabolic intermediate biosynthesis. Proteins placed by automatic annotation (unreviewed entries).

Sub-pathway: 5-phospho-alpha-D-ribose 1-diphosphate from D-ribose 5-phosphate (route I)
Step 1 of 1: ribose-phosphate diphosphokinase (EC 2.7.6.1). Genes: prs (SAMN05421665_2416, A0A1R3X941)
  D-ribose 5-phosphate + ATP = 5-phospho-alpha-D-ribose 1-diphosphate + AMP + H(+) [RHEA:15609]

Sub-pathway: 5-phospho-alpha-D-ribose 1-diphosphate from D-ribose 5-phosphate (route II)
Step 3 of 3: ribose 1,5-bisphosphate phosphokinase (EC 2.7.4.23). Genes: phnN (SAMN05421665_2726, A0A1R3XB39)
  alpha-D-ribose 1,5-bisphosphate + ATP = 5-phospho-alpha-D-ribose 1-diphosphate + ADP [RHEA:20109]

Not placed at a step:
Member: phosphopentomutase (EC 5.4.2.7). Genes: deoB (SAMN05421665_0116, A0A1R3WAK9)
  alpha-D-ribose 1-phosphate = D-ribose 5-phosphate [RHEA:18793]
  2-deoxy-alpha-D-ribose 1-phosphate = 2-deoxy-D-ribose 5-phosphate [RHEA:27658]
